Thiamine diphosphate biosynthesis in Micromonospora siamensis

Class: Cofactor biosynthesis. Proteins placed by automatic annotation (unreviewed entries).

Sub-pathway: 4-amino-2-methyl-5-diphosphomethylpyrimidine from 5-amino-1-(5-phospho-D-ribosyl)imidazole
Step 2 of 3: hydroxymethylpyrimidine kinase (EC 2.7.1.49); phosphooxymethylpyrimidine kinase (EC 2.7.4.7). Genes: GA0074704_5577 (A0A1C5K5U3)
  4-amino-5-hydroxymethyl-2-methylpyrimidine + ATP = 4-amino-2-methyl-5-(phosphooxymethyl)pyrimidine + ADP + H(+) [RHEA:23096]
  4-amino-2-methyl-5-(phosphooxymethyl)pyrimidine + ATP = 4-amino-2-methyl-5-(diphosphooxymethyl)pyrimidine + ADP [RHEA:19893]

Sub-pathway: thiamine phosphate from 4-amino-2-methyl-5-diphosphomethylpyrimidine and 4-methyl-5-(2-phosphoethyl)-thiazole
Step 1 of 1: thiamine phosphate synthase (EC 2.5.1.3). Genes: thiE (GA0074704_5582, A0A1C5K603)
  4-methyl-5-(2-phosphooxyethyl)-thiazole + 4-amino-2-methyl-5-(diphosphooxymethyl)pyrimidine + H(+) = thiamine phosphate + diphosphate [RHEA:22328]
  2-[(2R,5Z)-2-carboxy-4-methylthiazol-5(2H)-ylidene]ethyl phosphate + 4-amino-2-methyl-5-(diphosphooxymethyl)pyrimidine + 2 H(+) = thiamine phosphate + CO2 + diphosphate [RHEA:47844]
  2-(2-carboxy-4-methylthiazol-5-yl)ethyl phosphate + 4-amino-2-methyl-5-(diphosphooxymethyl)pyrimidine + 2 H(+) = thiamine phosphate + CO2 + diphosphate [RHEA:47848]

Sub-pathway: thiamine diphosphate from thiamine phosphate
Step 1 of 1: thiamine-phosphate kinase (EC 2.7.4.16). Genes: thiL (GA0074704_1988, A0A1C5HM58)
  thiamine phosphate + ATP = thiamine diphosphate + ADP [RHEA:15913]

Not placed at a step:
Member: glycine oxidase (EC 1.4.3.19). Genes: GA0074704_5581 (A0A1C5K5W9)
  glycine + O2 + H2O = glyoxylate + H2O2 + NH4(+) [RHEA:11532]
Member: phosphomethylpyrimidine synthase (EC 4.1.99.17). Genes: thiC (GA0074704_5576, A0A1C5K5T4)
  5-amino-1-(5-phospho-beta-D-ribosyl)imidazole + S-adenosyl-L-methionine = 4-amino-2-methyl-5-(phosphooxymethyl)pyrimidine + CO + 5'-deoxyadenosine + formate + L-methionine + 3 H(+) [RHEA:24840]
Member: thiazole synthase (EC 2.8.1.10). Genes: thiG (GA0074704_5579, A0A1C5K5W1)
  [ThiS sulfur-carrier protein]-C-terminal-Gly-aminoethanethioate + 2-iminoacetate + 1-deoxy-D-xylulose 5-phosphate = [ThiS sulfur-carrier protein]-C-terminal Gly-Gly + 2-[(2R,5Z)-2-carboxy-4-methylthiazol-5(2H)-ylidene]ethyl phosphate + 2 H2O + H(+) [RHEA:26297]
